CTP biosynthesis via de novo pathway in Phocicoccus schoeneichii

Class: Pyrimidine metabolism. Proteins placed by automatic annotation (unreviewed entries).

Sub-pathway: UDP from UMP (UMPK route)
Step 1 of 1: UMP kinase (EC 2.7.4.22). Genes: pyrH (JEOSCH030_01006, A0A6V7RED2)
  UMP + ATP = UDP + ADP [RHEA:24400]

Sub-pathway: CTP from UDP
Step 2 of 2: CTP synthase (glutamine hydrolyzing) (EC 6.3.4.2). Genes: pyrG (JEOSCH030_00221, A0A6V7R5B3)
  UTP + L-glutamine + ATP + H2O = CTP + L-glutamate + ADP + phosphate + 2 H(+) [RHEA:26426]
  UTP + NH4(+) + ATP = CTP + ADP + phosphate + 2 H(+) [RHEA:16597]
  L-glutamine + H2O = L-glutamate + NH4(+) [RHEA:15889]
